L-proline degradation

Organism: Citrullus lanatus subsp. vulgaris cv. Charleston Gray
Source: WatermelonCyc enzyme list, placed on PMN pathways by enzyme name (computationally predicted pathway/genome database)

Reactions in order:
1. an electron-transfer quinone + L-proline [in] => an electron-transfer quinol + H+ [in] + (S)-1-pyrroline-5-carboxylate [in] (EC 1.5.5.2; RXN-14903; location: inner membrane (sensu Gram-negative Bacteria))
   enzyme: proline dehydrogenase, encoded by CLCG11G005180
2. H+ + H2O + (S)-1-pyrroline-5-carboxylate <=> L-glutamate 5-semialdehyde (SPONTPRO-RXN; spontaneous)
3. L-glutamate 5-semialdehyde + H2O + NAD+ => L-glutamate + NADH + 2 H+ (EC 1.2.1.88; RXN-14116)
   enzyme: 1-pyrroline-5-carboxylate dehydrogenase, encoded by CLCG10G021450, CLCG11G006600, CLCG01G014440

Genes (4): CLCG11G005180, CLCG10G021450, CLCG11G006600, CLCG01G014440

Identifier: PROUT-PWY
Synonyms: L-proline utilization
Pathway class: L-proline Degradation
Evidence in the reference record: experimental

Summary (from the reference record of this pathway):
Like in other organisms, proline degradation in plants is catalyzed by sequential actions of two enzymes, proline dehydrogenase 1 and 1-pyrroline-5-carboxylate dehydrogenase. The cofactor of the former is unknown, whereas 1-pyrroline-5-carboxylate dehydrogenase uses both NAD+ and NADP+ as a cofactor, with a preference for NAD+. Both enzymes are localized in the mitochondria [PMID 12223682].
